# Xylene degradation - Thermus antranikianii
KEGG pathway tant00622
Organism: Thermus antranikianii (Prokaryotes > Bacteria > Deinococcota > Thermus)
Genes are placed on KEGG's reference pathway by orthology. The organism may not use every step.
Class: Metabolism > Xenobiotics biodegradation and metabolism

Reactions
* 2-Hydroxy-2,4-pentadienoate => 4-Hydroxy-2-oxopentanoate. 2-Hydroxy-2,4-pentadienoate + H2O <=> 4-Hydroxy-2-oxopentanoate (R02601, EC 4.2.1.80). Catalysed by 2-keto-4-pentenoate hydratase: KNN15_10835.
* 4-Hydroxy-2-oxopentanoate => Pyruvate + Acetaldehyde. Acetaldehyde + Pyruvate <=> 4-Hydroxy-2-oxopentanoate (R00750, EC 4.1.3.39). Catalysed by 4-hydroxy 2-oxovalerate aldolase: dmpG (KNN15_10815).
* Acetaldehyde <=> Acetyl-CoA. Acetaldehyde + CoA + NAD+ <=> Acetyl-CoA + NADH + H+ (R00228, EC 1.2.1.10). Catalysed by acetaldehyde dehydrogenase: KNN15_10810.
* 2-Hydroxy-5-methyl-cis,cis-muconic semialdehyde => 2-Hydroxy-5-methyl-cis,cis-muconate. 2-Hydroxy-5-methyl-cis,cis-muconic semialdehyde + NAD+ + H2O <=> 2-Hydroxy-5-methyl-cis,cis-muconate + NADH + H+ (R05353, EC 1.2.1.85). Catalysed by aminomuconate-semialdehyde/2-hydroxymuconate-6-semialdehyde dehydrogenase: KNN15_10830.
* 2-Hydroxy-5-methyl-cis,cis-muconate <=> 2-Oxo-5-methyl-cis-muconate (R05389, EC 5.3.2.6). Catalysed by 4-oxalocrotonate tautomerase: KNN15_10820.
